Organism: Fusarium duplospermum. Proteins placed by automatic annotation (unreviewed entries).

Sub-pathway: betaine aldehyde from choline (monooxygenase route)
Step 1 of 1: choline monooxygenase (EC 1.14.15.7). Genes: CEP54_013094 (A0A428P4X4), CEP54_012041 (A0A428PB47), CEP54_010458 (A0A428PJT9), CEP54_008167 (A0A428PX15), CEP54_007850 (A0A428PYW5), CEP54_007502 (A0A428Q0Z7)
  choline + 2 reduced [2Fe-2S]-[ferredoxin] + O2 + 2 H(+) = betaine aldehyde hydrate + 2 oxidized [2Fe-2S]-[ferredoxin] + H2O [RHEA:17769]

Pathway: betaine biosynthesis via choline pathway (amine and polyamine biosynthesis) in Fusarium duplospermum.
